Fatty Acid Metabolism in Micromonospora pallida DSM 43817
Subsystem of EMBL GEMs Micromonospora pallida DSM 43817, a genome-scale metabolic model of Micromonospora pallida DSM 43817. It holds 6 reactions and 4 genes.
The model file names no subsystems; reactions are grouped by the subsystem or pathway that their identifiers have in BiGG, VMH, KEGG or MetaCyc, so a group may be only a fragment of its pathway.

- H+ + NADPH + O2 + Palmitoyl-CoA (n-C16:0CoA) -> 2 H2O + Hexadecenoyl-CoA (n-C16:1CoA) + NADP+ in the cytosol. Palmitoyl CoA desaturase  n C160CoA   n C161CoA (EC 1.14.19.1), encoded by WP_091643472.1.
- H+ + NADPH + O2 + Stearoyl-CoA (n-C18:0CoA) -> 2 H2O + NADP+ + Octadecenoyl-CoA (n-C18:1CoA) in the cytosol. Stearoyl CoA desaturase  n C180CoA   n C181CoA (EC 1.14.19.1), encoded by WP_091644884.1.
- Dodecanoate (n-C12:0) + 3 H+ + Malonyl-CoA + 2 NADPH -> CO2 + CoA + H2O + 2 NADP+ + Tetradecanoate (n-C14:0) in the cytosol. Fatty acid synthase  n C140 (EC 2.3.1.85), encoded by WP_091638584.1.
- H2O + Phosphatidyl 1D myo inositol -> 1,2-Diacyl-sn-glycerol (dihexadecanoyl, n-C16:0) + H+ + 1D-myo-Inositol 1-phosphate in the cytosol. PLCD, encoded by WP_091646643.1.
- H2O + Phosphatidylethanolamine (dioctadecanoyl, n-C18:0) -> 2-Acyl-sn-glycero-3-phosphoethanolamine (n-C18:0) + H+ + Octadecanoate (n-C18:0) in the cytosol. PLIPA1E180 (EC 3.1.1.32), no gene assigned.
- 3 H+ + Malonyl-CoA + 2 NADPH + Octadecanoate (n-C18:0) -> CO2 + CoA + H2O + 2 NADP+ + Arachidic acid in the cytosol. FAS200, no gene assigned.

Genes: WP_091643472.1, WP_091644884.1, WP_091638584.1, WP_091646643.1